A KEGG organism pathway
Organism: Candidatus Melainabacteria bacterium MEL.A1 (Prokaryotes > Bacteria > Melainabacteria > unclassified Melainabacteria)
Derived from the reference map by orthology, which does not show that the pathway is active here.

## Reactions
* L-Selenomethionine => Selenomethionyl-tRNA(Met). ATP + L-Selenomethionine + tRNA(Met) <=> AMP + Diphosphate + Selenomethionyl-tRNA(Met) (R04773, EC 6.1.1.10). Catalysed by methionyl-tRNA synthetase: BHV42_05885.
* Selenite => Hydrogen selenide. Hydrogen selenide + 3 NADP+ + 3 H2O <=> Selenite + 3 NADPH + 5 H+ (R03596, EC 1.8.1.9). Catalysed by thioredoxin reductase (NADPH): BHV42_01355.
* Methylselenic acid => Methaneselenol. 2 NADPH + 2 H+ + Methylselenic acid <=> 2 NADP+ + 2 H2O + Methaneselenol (R09372, EC 1.8.1.9). Catalysed by thioredoxin reductase (NADPH): BHV42_01355.

Name of this pathway: Selenocompound metabolism - Candidatus Melainabacteria bacterium MEL.A1
KEGG pathway mbf00450
Class: Metabolism > Metabolism of other amino acids
